Organism: Micromonospora pisi. Proteins placed by automatic annotation (unreviewed entries).

Other members. Genes: BDK92_0630 (A0A495JBW7), BDK92_2248 (A0A495JGM4), BDK92_6816 (A0A495JV02)

Pathway: hopanoid biosynthesis (secondary metabolite biosynthesis) in Micromonospora pisi.
